Siroheme biosynthesis in Clostridium estertheticum

Class: Porphyrin-containing compound metabolism. Proteins placed by automatic annotation (unreviewed entries).

Other members. Genes: A7L45_19035 (A0A1J0GKZ9)
